Organism: Ostreibacterium oceani. Proteins placed by automatic annotation (unreviewed entries).

Other members. Genes: psd (GCU85_07990, A0A6N7EVY6)

Pathway: phosphatidylethanolamine biosynthesis (phospholipid metabolism) in Ostreibacterium oceani.
